A KEGG organism pathway
Organism: Stackebrandtia nassauensis (Prokaryotes > Bacteria > Actinomycetota > Stackebrandtia)
Projected from a reference pathway through KEGG orthologs, so not all of it need apply to this organism.

## Reaction sequence 1 (genes listed for only part of it)
Step 1: Sulfur-carrier protein => Adenylyl-[sulfur-carrier protein]. Reaction R07459. No gene is listed for this step.
Step 2: Adenylyl-[sulfur-carrier protein] => Thiocarboxy-[sulfur-carrier protein]. Reaction R07461. No gene is listed for this step.
Step 3: New starting compound: Glycine => Iminoglycine. Glycine + Oxygen <=> Iminoglycine + Hydrogen peroxide (R07463, EC 1.4.3.19). Catalysed by glycine oxidase: Snas_0912.
Step 4: 1-Deoxy-D-xylulose 5-phosphate + Iminoglycine + Thiocarboxy-[sulfur-carrier protein] => 2-[(2R,5Z)-2-Carboxy-4-methylthiazol-5(2H)-ylidene]ethyl phosphate. 1-Deoxy-D-xylulose 5-phosphate + Iminoglycine + Thiocarboxy-[sulfur-carrier protein] <=> 2-[(2R,5Z)-2-Carboxy-4-methylthiazol-5(2H)-ylidene]ethyl phosphate + Sulfur-carrier protein + 2 H2O (R10247, EC 2.8.1.10). Catalysed by thiazole synthase: Snas_0914.
Step 5: 2-[(2R,5Z)-2-Carboxy-4-methylthiazol-5(2H)-ylidene]ethyl phosphate => 2-(2-Carboxy-4-methylthiazol-5-yl)ethyl phosphate. Reaction R09977. No gene is listed for this step.
Step 6: New starting compound: Aminoimidazole ribotide => 4-Amino-2-methyl-5-(phosphooxymethyl)pyrimidine. Aminoimidazole ribotide + S-Adenosyl-L-methionine <=> 4-Amino-2-methyl-5-(phosphooxymethyl)pyrimidine + 5'-Deoxyadenosine + L-Methionine + Formate + CO (R03472, EC 4.1.99.17). Catalysed by phosphomethylpyrimidine synthase: Snas_0916.
Step 7: 4-Amino-2-methyl-5-(phosphooxymethyl)pyrimidine => 4-Amino-5-hydroxymethyl-2-methylpyrimidine diphosphate. ATP + 4-Amino-2-methyl-5-(phosphooxymethyl)pyrimidine <=> ADP + 4-Amino-5-hydroxymethyl-2-methylpyrimidine diphosphate (R04509, EC 2.7.4.7). Catalysed by hydroxymethylpyrimidine/phosphomethylpyrimidine kinase: Snas_0915.
Step 8: 4-Amino-5-hydroxymethyl-2-methylpyrimidine diphosphate + 2-(2-Carboxy-4-methylthiazol-5-yl)ethyl phosphate => Thiamin monophosphate. 4-Amino-5-hydroxymethyl-2-methylpyrimidine diphosphate + 2-(2-Carboxy-4-methylthiazol-5-yl)ethyl phosphate <=> Thiamin monophosphate + Diphosphate + CO2 (R10712, EC 2.5.1.3). Catalysed by thiamine-phosphate pyrophosphorylase: Snas_0911.
Step 9: Thiamin monophosphate => Thiamin diphosphate. ATP + Thiamin monophosphate <=> ADP + Thiamin diphosphate (R00617, EC 2.7.4.16). Catalysed by thiamine-monophosphate kinase: Snas_2111.

## Reaction sequence 2 (genes listed for only part of it)
Step 1: 5-(2-Hydroxyethyl)-4-methylthiazole => 4-Methyl-5-(2-phosphooxyethyl)thiazole. Reaction R04448. No gene is listed for this step.
Step 2: New starting compound: 4-Amino-5-hydroxymethyl-2-methylpyrimidine => 4-Amino-2-methyl-5-(phosphooxymethyl)pyrimidine. ATP + 4-Amino-5-hydroxymethyl-2-methylpyrimidine <=> ADP + 4-Amino-2-methyl-5-(phosphooxymethyl)pyrimidine (R03471, EC 2.7.1.49). Catalysed by hydroxymethylpyrimidine/phosphomethylpyrimidine kinase: Snas_0915.
Step 3: 4-Amino-2-methyl-5-(phosphooxymethyl)pyrimidine => 4-Amino-5-hydroxymethyl-2-methylpyrimidine diphosphate. Reaction R04509 (Snas_0915), as in step 7 of reaction sequence 1.
Step 4: 4-Amino-5-hydroxymethyl-2-methylpyrimidine diphosphate + 4-Methyl-5-(2-phosphooxyethyl)thiazole => Thiamin monophosphate. 4-Amino-5-hydroxymethyl-2-methylpyrimidine diphosphate + 4-Methyl-5-(2-phosphooxyethyl)thiazole <=> Diphosphate + Thiamin monophosphate (R03223, EC 2.5.1.3). Catalysed by thiamine-phosphate pyrophosphorylase: Snas_0911.

## Further reactions
* Thiamin monophosphate => Thiamine. Thiamin monophosphate + H2O <=> Thiamine + Orthophosphate (R02135, EC 3.1.3.100). Catalysed by ribosome biogenesis GTPase / thiamine phosphate phosphatase: Snas_5193, Snas_3135.
* Thiamin diphosphate => Thiamin monophosphate. Thiamin diphosphate + H2O <=> Thiamin monophosphate + Orthophosphate (R00615, EC 3.6.1.-). Catalysed by ribosome biogenesis GTPase / thiamine phosphate phosphatase: Snas_5193, Snas_3135.
* Thiamin diphosphate => Thiamin triphosphate. Thiamin diphosphate + ADP <=> Thiamin triphosphate + AMP (R11319, EC 2.7.4.3). Catalysed by adenylate kinase: Snas_1207.
* D-Glyceraldehyde 3-phosphate + Pyruvate => 1-Deoxy-D-xylulose 5-phosphate. Pyruvate + D-Glyceraldehyde 3-phosphate <=> 1-Deoxy-D-xylulose 5-phosphate + CO2 (R05636, EC 2.2.1.7). Catalysed by 1-deoxy-D-xylulose-5-phosphate synthase: Snas_4523, Snas_1995.
* [Enzyme]-cysteine + L-Cysteine => [Enzyme]-S-sulfanylcysteine. [Enzyme]-cysteine + L-Cysteine <=> [Enzyme]-S-sulfanylcysteine + L-Alanine (R07460, EC 2.8.1.7). Catalysed by cysteine desulfurase: Snas_2360, Snas_4129.

## Compounds on the reference map, across all species
NAD+; Pyridoxal phosphate; Pyruvate; Glycine; Thiamin diphosphate; L-Tyrosine; L-Cysteine; D-Glyceraldehyde 3-phosphate; Thiamine; Thiamin monophosphate; 4-Amino-5-hydroxymethyl-2-methylpyrimidine; Thiamine acetic acid; Thiamin triphosphate; Aminoimidazole ribotide; 5-(2-Hydroxyethyl)-4-methylthiazole; 4-Methyl-5-(2-phosphooxyethyl)thiazole; 4-Amino-2-methyl-5-(phosphooxymethyl)pyrimidine; 4-Amino-5-hydroxymethyl-2-methylpyrimidine diphosphate; Thiamine aldehyde; 1-Deoxy-D-xylulose 5-phosphate; Iminoglycine; Sulfur-carrier protein; [Enzyme]-cysteine; [Enzyme]-S-sulfanylcysteine; Adenylyl-[sulfur-carrier protein]; Thiocarboxy-[sulfur-carrier protein]; N-Formyl-4-amino-5-aminomethyl-2-methylpyrimidine; 2-[(2R,5Z)-2-Carboxy-4-methylthiazol-5(2H)-ylidene]ethyl phosphate; 2-(2-Carboxy-4-methylthiazol-5-yl)ethyl phosphate; 4-Amino-5-aminomethyl-2-methylpyrimidine; ADP-5-ethyl-4-methylthiazole-2-carboxylate

Name of this pathway: Thiamine metabolism - Stackebrandtia nassauensis
KEGG pathway sna00730
Class: Metabolism > Metabolism of cofactors and vitamins

## Related pathways
* Glycolysis / Gluconeogenesis; Purine metabolism; Glycine, serine and threonine metabolism; Cysteine and methionine metabolism; Phenylalanine, tyrosine and tryptophan biosynthesis; Vitamin B6 metabolism
